# Viola epipsila (part 3 of 5)

GT8 (102): DDVIEP1EN2_LOCUS28886 (fragment) [CAN5066870.1]; DDVIEP1EN2_LOCUS6837 [CAN5042671.1]; DDVIEP1EN2_LOCUS6401 [CAN5042235.1]; DDVIEP1EN1_LOCUS35097 [CAN4860360.1]; DDVIEP1EN2_LOCUS28395 [CAN5066379.1]; DDVIEP1EN2_LOCUS34364 [CAN5073071.1]; DDVIEP1EN2_LOCUS45509 [CAN5084216.1]; DDVIEP1EN1_LOCUS28922 [CAN4849340.1]; DDVIEP1EN1_LOCUS48193 [CAN4879424.1]; DDVIEP1EN2_LOCUS439 [CAN5036273.1]; DDVIEP1EN2_LOCUS26436 [CAN5064291.1]; DDVIEP1EN2_LOCUS29516 [CAN5067561.1]; DDVIEP1EN2_LOCUS44200 [CAN5082907.1]; DDVIEP1EN1_LOCUS46026 [CAN4874479.1]; DDVIEP1EN1_LOCUS46680 [CAN4876215.1]; DDVIEP1EN2_LOCUS17259 [CAN5053797.1]; DDVIEP1EN2_LOCUS18074 [CAN5054764.1]; DDVIEP1EN1_LOCUS32408 [CAN4856040.1]; DDVIEP1EN1_LOCUS47888 [CAN4878633.1]; DDVIEP1EN2_LOCUS49857 [CAN5088564.1]; DDVIEP1EN1_LOCUS35690 (fragment) [CAN4860953.1]; DDVIEP1EN1_LOCUS32789 (fragment) [CAN4856777.1]; DDVIEP1EN1_LOCUS34750 (fragment) [CAN4860013.1]; DDVIEP1EN2_LOCUS47575 [CAN5086282.1]; DDVIEP1EN1_LOCUS46494 [CAN4875843.1]; DDVIEP1EN1_LOCUS12841 (fragment) [CAN4796349.1]; DDVIEP1EN2_LOCUS31063 (fragment) [CAN5069361.1]; DDVIEP1EN2_LOCUS34222 [CAN5072929.1]; DDVIEP1EN2_LOCUS46879 [CAN5085586.1]; DDVIEP1EN1_LOCUS37081 [CAN4862346.1]; DDVIEP1EN1_LOCUS47202 [CAN4877260.1]; DDVIEP1EN2_LOCUS49471 [CAN5088178.1]; DDVIEP1EN2_LOCUS35472 [CAN5074179.1]; DDVIEP1EN1_LOCUS45470 [CAN4873144.1]; DDVIEP1EN2_LOCUS23630 [CAN5061075.1]; DDVIEP1EN1_LOCUS36999 [CAN4862264.1]; DDVIEP1EN2_LOCUS48231 [CAN5086938.1]; DDVIEP1EN2_LOCUS10056 (fragment) [CAN5046372.1]; DDVIEP1EN1_LOCUS36640 [CAN4861905.1]; DDVIEP1EN2_LOCUS21103 [CAN5058240.1]; DDVIEP1EN2_LOCUS12444 [CAN5048935.1]; DDVIEP1EN2_LOCUS46511 [CAN5085218.1]; DDVIEP1EN2_LOCUS51308 [CAN5090015.1]; DDVIEP1EN1_LOCUS14678 [CAN4798377.1]; DDVIEP1EN1_LOCUS41930 [CAN4867195.1]; DDVIEP1EN2_LOCUS35792 (fragment) [CAN5074499.1]; DDVIEP1EN1_LOCUS15997 [CAN4799696.1]; DDVIEP1EN1_LOCUS36168 [CAN4861431.1]; DDVIEP1EN2_LOCUS20898 [CAN5058035.1]; DDVIEP1EN1_LOCUS30840 [CAN4853024.1]; DDVIEP1EN2_LOCUS49556 [CAN5088263.1]; DDVIEP1EN2_LOCUS26749 [CAN5064613.1]; DDVIEP1EN2_LOCUS29564 [CAN5067623.1]; DDVIEP1EN1_LOCUS8169 [CAN4791677.1]; DDVIEP1EN2_LOCUS2644 [CAN5038478.1]; DDVIEP1EN1_LOCUS12842 (fragment) [CAN4796350.1]; DDVIEP1EN1_LOCUS44314 [CAN4869579.1]; DDVIEP1EN1_LOCUS31979 (fragment) [CAN4855217.1]; DDVIEP1EN1_LOCUS7454 [CAN4790962.1]; DDVIEP1EN2_LOCUS29125 [CAN5067170.1]; DDVIEP1EN1_LOCUS7026 [CAN4790534.1]; DDVIEP1EN2_LOCUS26874 [CAN5064744.1]; DDVIEP1EN2_LOCUS27632 [CAN5065561.1]; DDVIEP1EN1_LOCUS35610 [CAN4860873.1]; DDVIEP1EN1_LOCUS47578 [CAN4878013.1]; DDVIEP1EN2_LOCUS39559 [CAN5078266.1]; DDVIEP1EN1_LOCUS36000 [CAN4861263.1]; DDVIEP1EN2_LOCUS30629 [CAN5068927.1]; DDVIEP1EN1_LOCUS47288 [CAN4877433.1]; DDVIEP1EN2_LOCUS24229 [CAN5061674.1]; DDVIEP1EN2_LOCUS16522 [CAN5053060.1]; DDVIEP1EN2_LOCUS36396 [CAN5075103.1]; DDVIEP1EN2_LOCUS10055 (fragment) [CAN5046371.1]; DDVIEP1EN2_LOCUS13947 [CAN5050485.1]; DDVIEP1EN2_LOCUS36088 [CAN5074795.1]; DDVIEP1EN2_LOCUS5563 [CAN5041397.1]; DDVIEP1EN2_LOCUS48729 [CAN5087436.1]; DDVIEP1EN1_LOCUS40990 [CAN4866255.1]; DDVIEP1EN2_LOCUS35300 [CAN5074007.1]; DDVIEP1EN2_LOCUS32273 [CAN5070845.1]; DDVIEP1EN2_LOCUS50183 [CAN5088890.1]; DDVIEP1EN2_LOCUS50492 [CAN5089199.1]; DDVIEP1EN1_LOCUS12428 [CAN4795936.1]; DDVIEP1EN2_LOCUS48916 [CAN5087623.1]; DDVIEP1EN1_LOCUS43152 [CAN4868417.1]; DDVIEP1EN1_LOCUS10543 [CAN4794051.1]; DDVIEP1EN1_LOCUS48996 [CAN4881833.1]; DDVIEP1EN1_LOCUS44856 [CAN4871915.1]; DDVIEP1EN1_LOCUS35397 [CAN4860660.1]; DDVIEP1EN1_LOCUS39931 [CAN4865196.1]; DDVIEP1EN2_LOCUS1804 [CAN5037638.1]; DDVIEP1EN2_LOCUS34449 [CAN5073156.1]; DDVIEP1EN2_LOCUS28144 [CAN5066128.1]; DDVIEP1EN2_LOCUS10517 [CAN5046891.1]; DDVIEP1EN2_LOCUS34813 [CAN5073520.1]; DDVIEP1EN1_LOCUS9050 [CAN4792558.1]; DDVIEP1EN2_LOCUS35872 [CAN5074579.1]; DDVIEP1EN2_LOCUS20812 [CAN5057949.1]; DDVIEP1EN2_LOCUS15099 [CAN5051637.1]; DDVIEP1EN1_LOCUS16715 [CAN4800414.1]; DDVIEP1EN2_LOCUS35791 [CAN5074498.1]; DDVIEP1EN1_LOCUS35691 [CAN4860954.1]
GT10 (8): DDVIEP1EN1_LOCUS44832 (fragment) [CAN4870097.1]; DDVIEP1EN1_LOCUS9218 [CAN4792726.1]; DDVIEP1EN1_LOCUS40716 [CAN4865981.1]; DDVIEP1EN2_LOCUS46796 [CAN5085503.1]; DDVIEP1EN2_LOCUS42498 (fragment) [CAN5081205.1]; DDVIEP1EN2_LOCUS13780 [CAN5050318.1]; DDVIEP1EN1_LOCUS4911 [CAN4788419.1]; DDVIEP1EN2_LOCUS8989 [CAN5044993.1]
GT13 (3): DDVIEP1EN1_LOCUS4568 [CAN4788076.1]; DDVIEP1EN2_LOCUS22343 (fragment) [CAN5059788.1]; DDVIEP1EN2_LOCUS9340 [CAN5045344.1]
GT14 (29): DDVIEP1EN1_LOCUS43939 [CAN4869204.1]; DDVIEP1EN2_LOCUS43416 [CAN5082123.1]; DDVIEP1EN1_LOCUS44431 [CAN4869696.1]; DDVIEP1EN2_LOCUS46499 [CAN5085206.1]; DDVIEP1EN2_LOCUS30537 [CAN5068801.1]; DDVIEP1EN1_LOCUS31070 [CAN4853466.1]; DDVIEP1EN1_LOCUS16581 [CAN4800280.1]; DDVIEP1EN2_LOCUS44205 [CAN5082912.1]; DDVIEP1EN2_LOCUS32013 [CAN5070338.1]; DDVIEP1EN1_LOCUS39726 [CAN4864991.1]; DDVIEP1EN1_LOCUS32498 [CAN4856214.1]; DDVIEP1EN1_LOCUS41005 [CAN4866270.1]; DDVIEP1EN2_LOCUS4639 [CAN5040473.1]; DDVIEP1EN1_LOCUS43147 [CAN4868412.1]; DDVIEP1EN2_LOCUS4598 [CAN5040432.1]; DDVIEP1EN1_LOCUS12993 [CAN4796501.1]; DDVIEP1EN2_LOCUS17847 [CAN5054506.1]; DDVIEP1EN2_LOCUS17802 [CAN5054461.1]; DDVIEP1EN2_LOCUS43004 [CAN5081711.1]; DDVIEP1EN2_LOCUS7414 [CAN5043248.1]; DDVIEP1EN2_LOCUS9911 [CAN5046227.1]; DDVIEP1EN1_LOCUS6777 [CAN4790285.1]; DDVIEP1EN1_LOCUS6464 [CAN4789972.1]; DDVIEP1EN2_LOCUS21235 [CAN5058372.1]; DDVIEP1EN2_LOCUS39773 [CAN5078480.1]; DDVIEP1EN1_LOCUS44347 [CAN4869612.1]; DDVIEP1EN2_LOCUS7105 [CAN5042939.1]; DDVIEP1EN2_LOCUS42914 [CAN5081621.1]; DDVIEP1EN2_LOCUS17121 [CAN5053659.1]
GT16 (1): DDVIEP1EN2_LOCUS18 [CAN5035852.1]
GT17 (10): DDVIEP1EN1_LOCUS36768 [CAN4862033.1]; DDVIEP1EN1_LOCUS48030 [CAN4878936.1]; DDVIEP1EN2_LOCUS50321 [CAN5089028.1]; DDVIEP1EN2_LOCUS21189 [CAN5058326.1]; DDVIEP1EN2_LOCUS9992 [CAN5046308.1]; DDVIEP1EN1_LOCUS12909 [CAN4796417.1]; DDVIEP1EN2_LOCUS7157 [CAN5042991.1]; DDVIEP1EN1_LOCUS6724 [CAN4790232.1]; DDVIEP1EN2_LOCUS34681 [CAN5073388.1]; DDVIEP1EN2_LOCUS20952 [CAN5058089.1]
GT19 (3): DDVIEP1EN1_LOCUS13483 (fragment) [CAN4796991.1]; DDVIEP1EN2_LOCUS26917 [CAN5064787.1]; DDVIEP1EN2_LOCUS9412 (fragment) [CAN5045650.1]
GT20 (26): DDVIEP1EN2_LOCUS11586 [CAN5048034.1]; DDVIEP1EN2_LOCUS16933 [CAN5053471.1]; DDVIEP1EN2_LOCUS45334 [CAN5084041.1]; DDVIEP1EN2_LOCUS38399 (fragment) [CAN5077106.1]; DDVIEP1EN2_LOCUS17713 [CAN5054251.1]; DDVIEP1EN2_LOCUS20856 [CAN5057993.1]; DDVIEP1EN2_LOCUS38976 [CAN5077683.1]; DDVIEP1EN1_LOCUS31786 [CAN4854845.1]; DDVIEP1EN1_LOCUS42082 [CAN4867347.1]; DDVIEP1EN2_LOCUS22777 [CAN5060222.1]; DDVIEP1EN1_LOCUS40467 [CAN4865732.1]; DDVIEP1EN1_LOCUS38145 [CAN4863410.1]; DDVIEP1EN1_LOCUS29122 [CAN4849725.1]; DDVIEP1EN2_LOCUS10097 [CAN5046413.1]; DDVIEP1EN1_LOCUS46329 [CAN4875388.1]; DDVIEP1EN2_LOCUS38914 [CAN5077621.1]; DDVIEP1EN2_LOCUS31261 [CAN5069559.1]; DDVIEP1EN2_LOCUS41517 [CAN5080224.1]; DDVIEP1EN1_LOCUS17151 [CAN4800850.1]; DDVIEP1EN1_LOCUS40524 [CAN4865789.1]; DDVIEP1EN2_LOCUS48543 [CAN5087250.1]; DDVIEP1EN2_LOCUS2397 [CAN5038231.1]; DDVIEP1EN1_LOCUS12799 [CAN4796307.1]; DDVIEP1EN2_LOCUS34007 [CAN5072606.1]; DDVIEP1EN1_LOCUS16400 [CAN4800099.1]; DDVIEP1EN1_LOCUS11380 [CAN4794888.1]
GT21 (3): DDVIEP1EN1_LOCUS6267 [CAN4789775.1]; DDVIEP1EN2_LOCUS7613 [CAN5043447.1]; DDVIEP1EN2_LOCUS21448 [CAN5058637.1]
GT22 (8): DDVIEP1EN2_LOCUS17049 [CAN5053587.1]; DDVIEP1EN1_LOCUS8943 (fragment) [CAN4792451.1]; DDVIEP1EN1_LOCUS37730 [CAN4862995.1]; DDVIEP1EN2_LOCUS41975 [CAN5080682.1]; DDVIEP1EN2_LOCUS4782 (fragment) [CAN5040616.1]; DDVIEP1EN2_LOCUS26372 [CAN5064026.1]; DDVIEP1EN2_LOCUS17792 [CAN5054451.1]; DDVIEP1EN1_LOCUS16512 [CAN4800211.1]
GT24 (4): DDVIEP1EN2_LOCUS5373 [CAN5041207.1]; DDVIEP1EN2_LOCUS50037 [CAN5088744.1]; DDVIEP1EN1_LOCUS8348 [CAN4791856.1]; DDVIEP1EN1_LOCUS47756 [CAN4878369.1]
GT28 (8): DDVIEP1EN2_LOCUS38695 [CAN5077402.1]; DDVIEP1EN2_LOCUS41278 [CAN5079985.1]; DDVIEP1EN1_LOCUS38359 [CAN4863624.1]; DDVIEP1EN2_LOCUS8278 [CAN5044195.1]; DDVIEP1EN2_LOCUS742 [CAN5036576.1]; DDVIEP1EN2_LOCUS22233 [CAN5059550.1]; DDVIEP1EN1_LOCUS32882 [CAN4858145.1]; DDVIEP1EN1_LOCUS5622 [CAN4789130.1]
GT29 (9): DDVIEP1EN2_LOCUS9586 [CAN5045887.1]; DDVIEP1EN1_LOCUS13316 [CAN4796824.1]; DDVIEP1EN1_LOCUS34870 [CAN4860133.1]; DDVIEP1EN2_LOCUS36651 [CAN5075358.1]; DDVIEP1EN2_LOCUS27111 [CAN5064981.1]; DDVIEP1EN2_LOCUS12814 [CAN5049314.1]; DDVIEP1EN1_LOCUS10177 [CAN4793685.1]; DDVIEP1EN2_LOCUS25563 [CAN5063008.1]; DDVIEP1EN2_LOCUS30008 [CAN5068115.1]
GT30 (3): DDVIEP1EN2_LOCUS31723 (fragment) [CAN5070048.1]; DDVIEP1EN1_LOCUS43667 [CAN4868932.1]; DDVIEP1EN2_LOCUS43684 [CAN5082391.1]
GT31 (80): DDVIEP1EN2_LOCUS30190 [CAN5068297.1]; DDVIEP1EN1_LOCUS38694 [CAN4863959.1]; DDVIEP1EN2_LOCUS40483 [CAN5079190.1]; DDVIEP1EN1_LOCUS16785 [CAN4800484.1]; DDVIEP1EN1_LOCUS16814 [CAN4800513.1]; DDVIEP1EN1_LOCUS14626 [CAN4798325.1]; DDVIEP1EN1_LOCUS14425 [CAN4798124.1]; DDVIEP1EN1_LOCUS46218 [CAN4875055.1]; DDVIEP1EN2_LOCUS9472 [CAN5045710.1]; DDVIEP1EN2_LOCUS47148 [CAN5085855.1]; DDVIEP1EN2_LOCUS17043 [CAN5053581.1]; DDVIEP1EN1_LOCUS13425 [CAN4796933.1]; DDVIEP1EN2_LOCUS40868 [CAN5079575.1]; DDVIEP1EN1_LOCUS47741 [CAN4878339.1]; DDVIEP1EN1_LOCUS16260 [CAN4799959.1]; DDVIEP1EN2_LOCUS44582 [CAN5083289.1]; DDVIEP1EN1_LOCUS37898 [CAN4863163.1]; DDVIEP1EN1_LOCUS30173 (fragment) [CAN4851742.1]; DDVIEP1EN2_LOCUS17576 [CAN5054114.1]; DDVIEP1EN1_LOCUS40328 [CAN4865593.1]; DDVIEP1EN1_LOCUS9997 (fragment) [CAN4793505.1]; DDVIEP1EN2_LOCUS48423 [CAN5087130.1]; DDVIEP1EN2_LOCUS21827 [CAN5059067.1]; DDVIEP1EN2_LOCUS41987 [CAN5080694.1]; DDVIEP1EN2_LOCUS33473 [CAN5072072.1]; DDVIEP1EN2_LOCUS16793 [CAN5053331.1]; DDVIEP1EN2_LOCUS20615 [CAN5057666.1]; DDVIEP1EN2_LOCUS1249 [CAN5037083.1]; DDVIEP1EN1_LOCUS5318 [CAN4788826.1]; DDVIEP1EN2_LOCUS12994 (fragment) [CAN5049494.1]; DDVIEP1EN1_LOCUS17021 [CAN4800720.1]; DDVIEP1EN2_LOCUS8580 (fragment) [CAN5044584.1]; DDVIEP1EN2_LOCUS17330 [CAN5053868.1]; DDVIEP1EN2_LOCUS15058 [CAN5051596.1]; DDVIEP1EN2_LOCUS353 [CAN5036187.1]; DDVIEP1EN2_LOCUS8581 (fragment) [CAN5044585.1]; DDVIEP1EN2_LOCUS39143 [CAN5077850.1]; DDVIEP1EN2_LOCUS41768 [CAN5080475.1]; DDVIEP1EN2_LOCUS7959 [CAN5043876.1]; DDVIEP1EN2_LOCUS26990 [CAN5064860.1]; DDVIEP1EN1_LOCUS31859 [CAN4854985.1]; DDVIEP1EN1_LOCUS48875 (fragment) [CAN4881471.1]; DDVIEP1EN2_LOCUS22124 [CAN5059407.1]; DDVIEP1EN2_LOCUS32945 (fragment) [CAN5071544.1]; DDVIEP1EN2_LOCUS39442 [CAN5078149.1]; DDVIEP1EN1_LOCUS33799 [CAN4859062.1]; DDVIEP1EN2_LOCUS8204 (fragment) [CAN5044121.1]; DDVIEP1EN1_LOCUS8334 [CAN4791842.1]; DDVIEP1EN1_LOCUS9706 [CAN4793214.1]; DDVIEP1EN2_LOCUS17359 [CAN5053897.1]; DDVIEP1EN1_LOCUS43998 [CAN4869263.1]; DDVIEP1EN2_LOCUS12260 (fragment) [CAN5048751.1]; DDVIEP1EN2_LOCUS21883 (fragment) [CAN5059166.1]; DDVIEP1EN1_LOCUS37720 [CAN4862985.1]; DDVIEP1EN2_LOCUS31188 [CAN5069486.1]; DDVIEP1EN2_LOCUS20785 [CAN5057922.1]; DDVIEP1EN2_LOCUS44433 [CAN5083140.1]; DDVIEP1EN1_LOCUS45121 [CAN4872445.1]; DDVIEP1EN1_LOCUS5691 [CAN4789199.1]; DDVIEP1EN2_LOCUS16823 [CAN5053361.1]; DDVIEP1EN2_LOCUS5388 [CAN5041222.1]; DDVIEP1EN1_LOCUS42767 [CAN4868032.1]; DDVIEP1EN2_LOCUS37727 [CAN5076434.1]; DDVIEP1EN1_LOCUS5319 (fragment) [CAN4788827.1]; DDVIEP1EN2_LOCUS23420 [CAN5060865.1]; DDVIEP1EN2_LOCUS43356 [CAN5082063.1]; DDVIEP1EN1_LOCUS16506 [CAN4800205.1]; DDVIEP1EN1_LOCUS16292 [CAN4799991.1]; DDVIEP1EN2_LOCUS50024 [CAN5088731.1]; DDVIEP1EN1_LOCUS11985 (fragment) [CAN4795493.1]; DDVIEP1EN2_LOCUS32073 [CAN5070445.1]; DDVIEP1EN1_LOCUS5929 [CAN4789437.1]; DDVIEP1EN2_LOCUS14878 [CAN5051416.1]; DDVIEP1EN1_LOCUS29669 [CAN4850776.1]; DDVIEP1EN2_LOCUS26433 [CAN5064288.1]; DDVIEP1EN1_LOCUS39038 [CAN4864303.1]; DDVIEP1EN1_LOCUS31011 [CAN4853351.1]; DDVIEP1EN1_LOCUS42908 [CAN4868173.1]; DDVIEP1EN2_LOCUS13287 [CAN5049825.1]; DDVIEP1EN1_LOCUS40049 [CAN4865314.1]
GT32 (16): DDVIEP1EN1_LOCUS32230 (fragment) [CAN4855697.1]; DDVIEP1EN2_LOCUS36496 (fragment) [CAN5075203.1]; DDVIEP1EN2_LOCUS30809 [CAN5069107.1]; DDVIEP1EN1_LOCUS36337 (fragment) [CAN4861600.1]; DDVIEP1EN1_LOCUS44095 (fragment) [CAN4869360.1]; DDVIEP1EN1_LOCUS46639 [CAN4876133.1]; DDVIEP1EN2_LOCUS30812 [CAN5069110.1]; DDVIEP1EN2_LOCUS25893 (fragment) [CAN5063338.1]; DDVIEP1EN2_LOCUS35134 [CAN5073841.1]; DDVIEP1EN2_LOCUS48876 [CAN5087583.1]; DDVIEP1EN2_LOCUS43256 [CAN5081963.1]; DDVIEP1EN1_LOCUS44093 [CAN4869358.1]; DDVIEP1EN1_LOCUS35004 (fragment) [CAN4860267.1]; DDVIEP1EN2_LOCUS25896 [CAN5063341.1]; DDVIEP1EN1_LOCUS32232 [CAN4855701.1]; DDVIEP1EN2_LOCUS30811 (fragment) [CAN5069109.1]
GT33 (4): DDVIEP1EN1_LOCUS16493 [CAN4800192.1]; DDVIEP1EN2_LOCUS17030 [CAN5053568.1]; DDVIEP1EN2_LOCUS42033 [CAN5080740.1]; DDVIEP1EN1_LOCUS37679 [CAN4862944.1]
GT34 (13): DDVIEP1EN2_LOCUS16243 (fragment) [CAN5052781.1]; DDVIEP1EN2_LOCUS3710 [CAN5039544.1]; DDVIEP1EN2_LOCUS26469 [CAN5064324.1]; DDVIEP1EN2_LOCUS49394 [CAN5088101.1]; DDVIEP1EN1_LOCUS15709 (fragment) [CAN4799408.1]; DDVIEP1EN2_LOCUS35933 [CAN5074640.1]; DDVIEP1EN2_LOCUS20088 [CAN5057097.1]; DDVIEP1EN2_LOCUS16245 [CAN5052783.1]; DDVIEP1EN1_LOCUS15711 [CAN4799410.1]; DDVIEP1EN1_LOCUS15712 [CAN4799411.1]; DDVIEP1EN2_LOCUS16246 [CAN5052784.1]; DDVIEP1EN1_LOCUS47127 [CAN4877110.1]; DDVIEP1EN1_LOCUS35548 [CAN4860811.1]
GT35 (13): DDVIEP1EN2_LOCUS8482 [CAN5044486.1]; DDVIEP1EN2_LOCUS14777 (fragment) [CAN5051315.1]; DDVIEP1EN2_LOCUS25962 [CAN5063407.1]; DDVIEP1EN1_LOCUS14325 (fragment) [CAN4798024.1]; DDVIEP1EN2_LOCUS13190 [CAN5049728.1]; DDVIEP1EN2_LOCUS18088 [CAN5054781.1]; DDVIEP1EN1_LOCUS5413 [CAN4788921.1]; DDVIEP1EN2_LOCUS26574 [CAN5064429.1]; DDVIEP1EN1_LOCUS16008 [CAN4799707.1]; DDVIEP1EN2_LOCUS16531 [CAN5053069.1]; DDVIEP1EN1_LOCUS9805 [CAN4793313.1]; DDVIEP1EN1_LOCUS36405 (fragment) [CAN4861668.1]; DDVIEP1EN2_LOCUS14778 (fragment) [CAN5051316.1]
GT35+GT35 (1): DDVIEP1EN1_LOCUS14326 (fragment) [CAN4798025.1]
GT37 (21): DDVIEP1EN1_LOCUS14390 [CAN4798089.1]; DDVIEP1EN2_LOCUS12277 [CAN5048768.1]; DDVIEP1EN2_LOCUS26510 [CAN5064365.1]; DDVIEP1EN2_LOCUS49217 [CAN5087924.1]; DDVIEP1EN2_LOCUS40160 [CAN5078867.1]; DDVIEP1EN1_LOCUS47968 (fragment) [CAN4878793.1]; DDVIEP1EN1_LOCUS39349 (fragment) [CAN4864614.1]; DDVIEP1EN1_LOCUS46973 [CAN4876802.1]; DDVIEP1EN2_LOCUS40158 [CAN5078865.1]; DDVIEP1EN1_LOCUS10721 [CAN4794229.1]; DDVIEP1EN2_LOCUS40171 (fragment) [CAN5078878.1]; DDVIEP1EN1_LOCUS39362 [CAN4864627.1]; DDVIEP1EN1_LOCUS10735 [CAN4794243.1]; DDVIEP1EN2_LOCUS12264 [CAN5048755.1]; DDVIEP1EN1_LOCUS10739 [CAN4794247.1]; DDVIEP1EN2_LOCUS12258 [CAN5048749.1]; DDVIEP1EN1_LOCUS39351 (fragment) [CAN4864616.1]; DDVIEP1EN2_LOCUS12262 [CAN5048753.1]; DDVIEP1EN1_LOCUS39360 [CAN4864625.1]; DDVIEP1EN2_LOCUS12261 [CAN5048752.1]; DDVIEP1EN2_LOCUS14844 [CAN5051382.1]
GT37+GT37 (1): DDVIEP1EN1_LOCUS10737 [CAN4794245.1]
GT41 (10): DDVIEP1EN2_LOCUS2938 [CAN5038772.1]; DDVIEP1EN1_LOCUS31464 [CAN4854225.1]; DDVIEP1EN2_LOCUS27083 [CAN5064953.1]; DDVIEP1EN2_LOCUS31602 [CAN5069927.1]; DDVIEP1EN1_LOCUS13344 [CAN4796852.1]; DDVIEP1EN2_LOCUS43795 [CAN5082502.1]; DDVIEP1EN1_LOCUS41904 [CAN4867169.1]; DDVIEP1EN1_LOCUS43555 [CAN4868820.1]; DDVIEP1EN2_LOCUS45535 [CAN5084242.1]; DDVIEP1EN2_LOCUS9554 [CAN5045823.1]
GT43 (14): DDVIEP1EN2_LOCUS31897 (fragment) [CAN5070222.1]; DDVIEP1EN1_LOCUS5842 [CAN4789350.1]; DDVIEP1EN2_LOCUS30878 [CAN5069176.1]; DDVIEP1EN2_LOCUS43523 (fragment) [CAN5082230.1]; DDVIEP1EN2_LOCUS42184 [CAN5080891.1]; DDVIEP1EN1_LOCUS31176 (fragment) [CAN4853669.1]; DDVIEP1EN2_LOCUS15834 [CAN5052372.1]; DDVIEP1EN2_LOCUS20719 [CAN5057852.1]; DDVIEP1EN1_LOCUS32166 [CAN4855572.1]; DDVIEP1EN2_LOCUS21952 [CAN5059235.1]; DDVIEP1EN2_LOCUS8051 [CAN5043968.1]; DDVIEP1EN1_LOCUS37534 [CAN4862799.1]; DDVIEP1EN1_LOCUS15303 [CAN4799002.1]; DDVIEP1EN1_LOCUS43827 (fragment) [CAN4869092.1]
GT47 (104): DDVIEP1EN2_LOCUS7255 (fragment) [CAN5043089.1]; DDVIEP1EN2_LOCUS33757 [CAN5072356.1]; DDVIEP1EN1_LOCUS40795 [CAN4866060.1]; DDVIEP1EN2_LOCUS8196 [CAN5044113.1]; DDVIEP1EN1_LOCUS6290 (fragment) [CAN4789798.1]; DDVIEP1EN2_LOCUS31340 [CAN5069638.1]; DDVIEP1EN1_LOCUS39580 [CAN4864845.1]; DDVIEP1EN2_LOCUS8414 [CAN5044415.1]; DDVIEP1EN2_LOCUS1535 [CAN5037369.1]; DDVIEP1EN2_LOCUS41509 [CAN5080216.1]; DDVIEP1EN2_LOCUS36482 [CAN5075189.1]; DDVIEP1EN1_LOCUS5851 [CAN4789359.1]; DDVIEP1EN1_LOCUS9881 [CAN4793389.1]; DDVIEP1EN2_LOCUS25602 [CAN5063047.1]; DDVIEP1EN2_LOCUS1536 (fragment) [CAN5037370.1]; DDVIEP1EN2_LOCUS50620 (fragment) [CAN5089327.1]; DDVIEP1EN2_LOCUS35369 [CAN5074076.1]; DDVIEP1EN1_LOCUS34908 [CAN4860171.1]; DDVIEP1EN2_LOCUS21170 (fragment) [CAN5058307.1]; DDVIEP1EN2_LOCUS282 [CAN5036116.1]; DDVIEP1EN1_LOCUS38400 [CAN4863665.1]; DDVIEP1EN2_LOCUS36217 [CAN5074924.1]; DDVIEP1EN2_LOCUS22636 [CAN5060081.1]; DDVIEP1EN1_LOCUS13360 [CAN4796868.1]; DDVIEP1EN1_LOCUS6582 [CAN4790090.1]; DDVIEP1EN2_LOCUS22116 [CAN5059399.1]; DDVIEP1EN2_LOCUS50621 [CAN5089328.1]; DDVIEP1EN2_LOCUS21169 [CAN5058306.1]; DDVIEP1EN1_LOCUS5850 [CAN4789358.1]; DDVIEP1EN1_LOCUS6291 (fragment) [CAN4789799.1]; DDVIEP1EN2_LOCUS24319 (fragment) [CAN5061764.1]; DDVIEP1EN2_LOCUS46721 [CAN5085428.1]; DDVIEP1EN2_LOCUS20036 [CAN5057045.1]; DDVIEP1EN1_LOCUS31329 [CAN4853964.1]; DDVIEP1EN1_LOCUS5698 [CAN4789206.1]; DDVIEP1EN2_LOCUS23020 [CAN5060465.1]; DDVIEP1EN1_LOCUS6626 (fragment) [CAN4790134.1]; DDVIEP1EN2_LOCUS36600 [CAN5075307.1]; DDVIEP1EN1_LOCUS40508 [CAN4865773.1]; DDVIEP1EN2_LOCUS477 [CAN5036311.1]; DDVIEP1EN2_LOCUS20507 [CAN5057558.1]; DDVIEP1EN2_LOCUS29897 [CAN5068004.1]; DDVIEP1EN1_LOCUS10919 [CAN4794427.1]; DDVIEP1EN2_LOCUS417 [CAN5036251.1]; DDVIEP1EN2_LOCUS17786 [CAN5054445.1]; DDVIEP1EN2_LOCUS43673 [CAN5082380.1]; DDVIEP1EN1_LOCUS36966 [CAN4862231.1]; DDVIEP1EN1_LOCUS48317 [CAN4879796.1]; DDVIEP1EN1_LOCUS48318 [CAN4879799.1]; DDVIEP1EN2_LOCUS14061 [CAN5050599.1]; DDVIEP1EN2_LOCUS21422 [CAN5058611.1]; DDVIEP1EN2_LOCUS7591 [CAN5043425.1]; DDVIEP1EN2_LOCUS24916 [CAN5062361.1]; DDVIEP1EN2_LOCUS12069 [CAN5048534.1]; DDVIEP1EN2_LOCUS7180 [CAN5043014.1]; DDVIEP1EN1_LOCUS46764 (fragment) [CAN4876383.1]; DDVIEP1EN1_LOCUS13637 [CAN4797336.1]; DDVIEP1EN1_LOCUS5484 [CAN4788992.1]; DDVIEP1EN1_LOCUS11598 (fragment) [CAN4795106.1]; DDVIEP1EN2_LOCUS22552 (fragment) [CAN5059997.1]; DDVIEP1EN1_LOCUS38149 [CAN4863414.1]; DDVIEP1EN2_LOCUS7590 (fragment) [CAN5043424.1]; DDVIEP1EN1_LOCUS43678 [CAN4868943.1]; DDVIEP1EN2_LOCUS6557 [CAN5042391.1]; DDVIEP1EN1_LOCUS35018 [CAN4860281.1]; DDVIEP1EN2_LOCUS12720 [CAN5049220.1]; DDVIEP1EN1_LOCUS6701 [CAN4790209.1]; DDVIEP1EN1_LOCUS35276 [CAN4860539.1]; DDVIEP1EN1_LOCUS6289 [CAN4789797.1]; DDVIEP1EN2_LOCUS4654 [CAN5040488.1]; DDVIEP1EN2_LOCUS9558 (fragment) [CAN5045831.1]; DDVIEP1EN2_LOCUS22549 [CAN5059994.1]; DDVIEP1EN2_LOCUS41227 [CAN5079934.1]; DDVIEP1EN2_LOCUS7253 (fragment) [CAN5043087.1]; DDVIEP1EN2_LOCUS38931 [CAN5077638.1]; DDVIEP1EN2_LOCUS31734 [CAN5070059.1]; DDVIEP1EN2_LOCUS8042 [CAN5043959.1]; DDVIEP1EN1_LOCUS7296 [CAN4790804.1]; DDVIEP1EN2_LOCUS9758 [CAN5046074.1]; DDVIEP1EN1_LOCUS6628 (fragment) [CAN4790136.1]; DDVIEP1EN2_LOCUS8043 [CAN5043960.1]; DDVIEP1EN1_LOCUS6700 [CAN4790208.1]; DDVIEP1EN2_LOCUS27056 [CAN5064926.1]; DDVIEP1EN2_LOCUS6790 [CAN5042624.1]; DDVIEP1EN2_LOCUS23449 [CAN5060894.1]; DDVIEP1EN2_LOCUS39923 [CAN5078630.1]; DDVIEP1EN2_LOCUS11347 (fragment) [CAN5047728.1]; DDVIEP1EN2_LOCUS9537 [CAN5045790.1]; DDVIEP1EN1_LOCUS29366 [CAN4850193.1]; DDVIEP1EN2_LOCUS34481 [CAN5073188.1]; DDVIEP1EN1_LOCUS10270 [CAN4793778.1]; DDVIEP1EN2_LOCUS6861 [CAN5042695.1]; DDVIEP1EN1_LOCUS13142 [CAN4796650.1]; DDVIEP1EN2_LOCUS21421 [CAN5058610.1]; DDVIEP1EN1_LOCUS7074 [CAN4790582.1]; DDVIEP1EN2_LOCUS7179 [CAN5043013.1]; DDVIEP1EN2_LOCUS16187 (fragment) [CAN5052725.1]; DDVIEP1EN1_LOCUS36100 [CAN4861363.1]; DDVIEP1EN2_LOCUS3664 [CAN5039498.1]; DDVIEP1EN1_LOCUS47860 (fragment) [CAN4878577.1]; DDVIEP1EN1_LOCUS7006 [CAN4790514.1]; DDVIEP1EN2_LOCUS7298 [CAN5043132.1]; DDVIEP1EN2_LOCUS21941 [CAN5059224.1]; DDVIEP1EN1_LOCUS31708 [CAN4854694.1]
GT48 (40): DDVIEP1EN1_LOCUS32615 (fragment) [CAN4856443.1]; DDVIEP1EN2_LOCUS35003 [CAN5073710.1]; DDVIEP1EN2_LOCUS37198 (fragment) [CAN5075905.1]; DDVIEP1EN1_LOCUS6644 [CAN4790152.1]; DDVIEP1EN1_LOCUS36371 [CAN4861634.1]; DDVIEP1EN1_LOCUS34733 [CAN4859996.1]; DDVIEP1EN1_LOCUS16418 [CAN4800117.1]; DDVIEP1EN1_LOCUS36467 [CAN4861730.1]; DDVIEP1EN2_LOCUS16951 [CAN5053489.1]; DDVIEP1EN2_LOCUS25364 [CAN5062809.1]; DDVIEP1EN2_LOCUS39392 (fragment) [CAN5078099.1]; DDVIEP1EN2_LOCUS35101 [CAN5073808.1]; DDVIEP1EN1_LOCUS40096 (fragment) [CAN4865361.1]; DDVIEP1EN1_LOCUS41110 [CAN4866375.1]; DDVIEP1EN2_LOCUS26026 (fragment) [CAN5063471.1]; DDVIEP1EN2_LOCUS46363 [CAN5085070.1]; DDVIEP1EN2_LOCUS7238 [CAN5043072.1]; DDVIEP1EN2_LOCUS50486 (fragment) [CAN5089193.1]; DDVIEP1EN1_LOCUS12153 [CAN4795661.1]; DDVIEP1EN1_LOCUS34349 (fragment) [CAN4859612.1]; DDVIEP1EN2_LOCUS36790 [CAN5075497.1]; DDVIEP1EN2_LOCUS10732 [CAN5047106.1]; DDVIEP1EN2_LOCUS26027 (fragment) [CAN5063472.1]; DDVIEP1EN1_LOCUS11620 [CAN4795128.1]; DDVIEP1EN1_LOCUS43086 [CAN4868351.1]; DDVIEP1EN2_LOCUS44257 [CAN5082964.1]; DDVIEP1EN2_LOCUS26408 (fragment) [CAN5064062.1]; DDVIEP1EN1_LOCUS34348 (fragment) [CAN4859611.1]; DDVIEP1EN1_LOCUS36466 [CAN4861729.1]; DDVIEP1EN2_LOCUS25928 (fragment) [CAN5063373.1]; DDVIEP1EN2_LOCUS37197 (fragment) [CAN5075904.1]; DDVIEP1EN2_LOCUS27806 [CAN5065735.1]; DDVIEP1EN1_LOCUS44572 (fragment) [CAN4869837.1]; DDVIEP1EN2_LOCUS30418 (fragment) [CAN5068682.1]; DDVIEP1EN2_LOCUS26028 [CAN5063473.1]; DDVIEP1EN2_LOCUS39391 (fragment) [CAN5078098.1]; DDVIEP1EN2_LOCUS11326 [CAN5047700.1]; DDVIEP1EN2_LOCUS35002 [CAN5073709.1]; DDVIEP1EN2_LOCUS42766 (fragment) [CAN5081473.1]; DDVIEP1EN1_LOCUS40097 (fragment) [CAN4865362.1]
GT50 (4): DDVIEP1EN1_LOCUS39392 (fragment) [CAN4864657.1]; DDVIEP1EN1_LOCUS10769 (fragment) [CAN4794277.1]; DDVIEP1EN2_LOCUS12227 (fragment) [CAN5048718.1]; DDVIEP1EN2_LOCUS40123 (fragment) [CAN5078830.1]
GT57 (6): DDVIEP1EN2_LOCUS9671 [CAN5045987.1]; DDVIEP1EN2_LOCUS49939 [CAN5088646.1]; DDVIEP1EN1_LOCUS42051 (fragment) [CAN4867316.1]; DDVIEP1EN1_LOCUS47661 [CAN4878179.1]; DDVIEP1EN1_LOCUS13228 [CAN4796736.1]; DDVIEP1EN2_LOCUS27133 [CAN5065003.1]
GT58 (3): DDVIEP1EN2_LOCUS49391 [CAN5088098.1]; DDVIEP1EN1_LOCUS47124 [CAN4877104.1]; DDVIEP1EN2_LOCUS35936 (fragment) [CAN5074643.1]
GT59 (4): DDVIEP1EN1_LOCUS43947 [CAN4869212.1]; DDVIEP1EN2_LOCUS43408 [CAN5082115.1]; DDVIEP1EN1_LOCUS12540 (fragment) [CAN4796048.1]; DDVIEP1EN2_LOCUS10364 (fragment) [CAN5046715.1]
GT61 (19): DDVIEP1EN1_LOCUS40138 (fragment) [CAN4865403.1]; DDVIEP1EN1_LOCUS16884 [CAN4800583.1]; DDVIEP1EN1_LOCUS16885 (fragment) [CAN4800584.1]; DDVIEP1EN1_LOCUS46351 [CAN4875454.1]; DDVIEP1EN2_LOCUS17433 [CAN5053971.1]; DDVIEP1EN2_LOCUS41229 [CAN5079936.1]; DDVIEP1EN1_LOCUS14344 (fragment) [CAN4798043.1]; DDVIEP1EN2_LOCUS48561 [CAN5087268.1]; DDVIEP1EN2_LOCUS14797 (fragment) [CAN5051335.1]; DDVIEP1EN2_LOCUS17434 (fragment) [CAN5053972.1]; DDVIEP1EN1_LOCUS38397 [CAN4863662.1]; DDVIEP1EN2_LOCUS39351 (fragment) [CAN5078058.1]; DDVIEP1EN2_LOCUS48610 [CAN5087317.1]; DDVIEP1EN2_LOCUS3292 [CAN5039126.1]; DDVIEP1EN2_LOCUS26549 [CAN5064404.1]; DDVIEP1EN1_LOCUS46396 [CAN4875589.1]; DDVIEP1EN2_LOCUS31275 [CAN5069573.1]; DDVIEP1EN1_LOCUS31773 [CAN4854820.1]; DDVIEP1EN2_LOCUS26548 (fragment) [CAN5064403.1]
GT64 (9): DDVIEP1EN1_LOCUS16419 [CAN4800118.1]; DDVIEP1EN2_LOCUS30288 [CAN5068552.1]; DDVIEP1EN2_LOCUS16952 [CAN5053490.1]; DDVIEP1EN1_LOCUS32744 [CAN4856691.1]; DDVIEP1EN1_LOCUS44722 [CAN4869987.1]; DDVIEP1EN1_LOCUS38983 (fragment) [CAN4864248.1]; DDVIEP1EN2_LOCUS42611 [CAN5081318.1]; DDVIEP1EN2_LOCUS40542 (fragment) [CAN5079249.1]; DDVIEP1EN2_LOCUS23272 [CAN5060717.1]
GT66 (7): DDVIEP1EN1_LOCUS6284 [CAN4789792.1]; DDVIEP1EN1_LOCUS39096 [CAN4864361.1]; DDVIEP1EN1_LOCUS42722 [CAN4867987.1]; DDVIEP1EN2_LOCUS7596 [CAN5043430.1]; DDVIEP1EN2_LOCUS44626 [CAN5083333.1]; DDVIEP1EN2_LOCUS21427 [CAN5058616.1]; DDVIEP1EN2_LOCUS40427 [CAN5079134.1]
GT75 (20): DDVIEP1EN1_LOCUS47529 [CAN4877915.1]; DDVIEP1EN1_LOCUS10869 [CAN4794377.1]; DDVIEP1EN1_LOCUS7692 [CAN4791200.1]; DDVIEP1EN2_LOCUS26348 [CAN5064002.1]; DDVIEP1EN2_LOCUS39990 [CAN5078697.1]; DDVIEP1EN2_LOCUS36686 [CAN5075393.1]; DDVIEP1EN2_LOCUS26620 [CAN5064475.1]; DDVIEP1EN1_LOCUS31739 [CAN4854756.1]; DDVIEP1EN1_LOCUS39515 [CAN4864780.1]; DDVIEP1EN2_LOCUS22678 [CAN5060123.1]; DDVIEP1EN2_LOCUS6143 [CAN5041977.1]; DDVIEP1EN2_LOCUS12124 [CAN5048615.1]; DDVIEP1EN2_LOCUS14715 [CAN5051253.1]; DDVIEP1EN2_LOCUS25491 (fragment) [CAN5062936.1]; DDVIEP1EN2_LOCUS49808 [CAN5088515.1]; DDVIEP1EN1_LOCUS34836 [CAN4860099.1]; DDVIEP1EN2_LOCUS25523 (fragment) [CAN5062968.1]; DDVIEP1EN1_LOCUS14276 [CAN4797975.1]; DDVIEP1EN2_LOCUS31308 [CAN5069606.1]; DDVIEP1EN2_LOCUS26865 (fragment) [CAN5064735.1]
GT76 (1): DDVIEP1EN2_LOCUS21048 [CAN5058185.1]
GT77 (30): DDVIEP1EN2_LOCUS2202 [CAN5038036.1]; DDVIEP1EN2_LOCUS21124 [CAN5058261.1]; DDVIEP1EN1_LOCUS29186 [CAN4849848.1]; DDVIEP1EN2_LOCUS20944 [CAN5058081.1]; DDVIEP1EN1_LOCUS40471 [CAN4865736.1]; DDVIEP1EN2_LOCUS38972 [CAN5077679.1]; DDVIEP1EN2_LOCUS15909 [CAN5052447.1]; DDVIEP1EN1_LOCUS42236 [CAN4867501.1]; DDVIEP1EN1_LOCUS12897 [CAN4796405.1]; DDVIEP1EN1_LOCUS4822 [CAN4788330.1]; DDVIEP1EN2_LOCUS22854 [CAN5060299.1]; DDVIEP1EN2_LOCUS44660 [CAN5083367.1]; DDVIEP1EN2_LOCUS34346 (fragment) [CAN5073053.1]; DDVIEP1EN2_LOCUS34563 (fragment) [CAN5073270.1]; DDVIEP1EN2_LOCUS14110 [CAN5050648.1]; DDVIEP1EN2_LOCUS10003 [CAN5046319.1]; DDVIEP1EN1_LOCUS15363 [CAN4799062.1]; DDVIEP1EN2_LOCUS44144 [CAN5082851.1]; DDVIEP1EN2_LOCUS4790 [CAN5040624.1]; DDVIEP1EN1_LOCUS37099 (fragment) [CAN4862364.1]; DDVIEP1EN1_LOCUS42686 [CAN4867951.1]; DDVIEP1EN1_LOCUS13685 [CAN4797384.1]; DDVIEP1EN1_LOCUS8933 [CAN4792441.1]; DDVIEP1EN2_LOCUS33944 [CAN5072543.1]; DDVIEP1EN2_LOCUS45183 [CAN5083890.1]; DDVIEP1EN2_LOCUS9077 [CAN5045081.1]; DDVIEP1EN1_LOCUS43209 [CAN4868474.1]; DDVIEP1EN2_LOCUS25635 [CAN5063080.1]; DDVIEP1EN1_LOCUS39119 (fragment) [CAN4864384.1]; DDVIEP1EN1_LOCUS36883 (fragment) [CAN4862148.1]
GT90 (1): DDVIEP1EN2_LOCUS671 [CAN5036505.1]
GT90+GT90 (2): DDVIEP1EN1_LOCUS35164 [CAN4860427.1]; DDVIEP1EN2_LOCUS36328 [CAN5075035.1]
GT95 (11): DDVIEP1EN2_LOCUS8213 [CAN5044130.1]; DDVIEP1EN2_LOCUS40088 [CAN5078795.1]; DDVIEP1EN1_LOCUS39427 [CAN4864692.1]; DDVIEP1EN2_LOCUS12195 (fragment) [CAN5048686.1]; DDVIEP1EN2_LOCUS22136 [CAN5059419.1]; DDVIEP1EN1_LOCUS5169 [CAN4788677.1]; DDVIEP1EN2_LOCUS8730 [CAN5044734.1]; DDVIEP1EN1_LOCUS5682 [CAN4789190.1]; DDVIEP1EN1_LOCUS9530 [CAN4793038.1]; DDVIEP1EN2_LOCUS13462 [CAN5050000.1]; DDVIEP1EN1_LOCUS10802 (fragment) [CAN4794310.1]
GT96 (1): DDVIEP1EN2_LOCUS24218 [CAN5061663.1]
GT96+GT96 (2): DDVIEP1EN1_LOCUS36814 [CAN4862079.1]; DDVIEP1EN2_LOCUS34633 [CAN5073340.1]